Pathway: Arginine and proline metabolism - Ferriphaselus amnicola
KEGG pathway fam00330
Organism: Ferriphaselus amnicola (Prokaryotes > Bacteria > Betaproteobacteria > Ferriphaselus)
Genes are placed on KEGG's reference pathway by orthology. The organism may not use every step.
Only part of this genome's gene assignments is listed here.
Class: Metabolism > Amino acid metabolism

Reactions:
  L-erythro-4-Hydroxyglutamate => (4R)-4-Hydroxy-2-oxoglutarate. L-erythro-4-Hydroxyglutamate + 2-Oxoglutarate <=> (4R)-4-Hydroxy-2-oxoglutarate + L-Glutamate (R05052, EC 2.6.1.1). Catalysed by aspartate aminotransferase: OYT1_ch1505.
  L-erythro-4-Hydroxyglutamate => (4R)-4-Hydroxy-2-oxoglutarate. D-Aspartate + (4R)-4-Hydroxy-2-oxoglutarate <=> Oxaloacetate + L-erythro-4-Hydroxyglutamate (R05053, EC 2.6.1.21). Catalysed by D-alanine transaminase: OYT1_ch0006.
  D-Proline => 1-Pyrroline-2-carboxylate. D-Proline + Oxygen <=> 1-Pyrroline-2-carboxylate + Hydrogen peroxide (R02894, EC 1.4.3.3). Catalysed by D-amino-acid oxidase: OYT1_ch1919.
